EMBL GEMs Rhodococcus marinonascens NBRC 14363: 4 hydroxyphenylacetate catabolism
Organism: Rhodococcus marinonascens NBRC 14363
4 reactions and 3 genes.
The model file names no subsystems; reactions are grouped by the subsystem or pathway that their identifiers have in BiGG, VMH, KEGG or MetaCyc, so a group may be only a fragment of its pathway.

- H+ + Nicotinamide adenine dinucleotide - reduced + O2 + 4-Hydroxyphenylacetate -> H2O + Nicotinamide adenine dinucleotide + 3-4-Dihydroxyphenylacetate in the cytosol. 4 hydroxyphenylacetate 3 monooxygenase nadh (EC 1.14.14.9), encoded by WP_072686917.1.
- O2 + 3-4-Dihydroxyphenylacetate -> H+ + 2-Hydroxy-5-carboxymethylmuconate-Semialdehyde in the cytosol. 3 4 dihydroxyphenylacetate 2 3 dioxygenase (EC 1.13.11.15), no gene assigned.
- H2O + Nicotinamide adenine dinucleotide + 2-Hydroxy-5-carboxymethylmuconate-Semialdehyde -> 2 H+ + Nicotinamide adenine dinucleotide - reduced + 5-Carboxymethyl-2-hydroxymuconate in the cytosol. 4 carboxy 2 hydroxymuconate 6 semialdehyde dehydrogenase (EC 1.2.1.60), encoded by WP_072690546.1.
- H+ + 5-Carboxy-2-oxohept-3-enedioate -> CO2 + 2-Hydroxyhepta-2-4-dienedioate in the cytosol. 5 carboxy 2 oxohept 3 enedioate decarboxylation, encoded by WP_072690948.1.